A KEGG organism pathway
Organism: Listeria innocua (serotype 6a) (Prokaryotes > Bacteria > Bacilli > Listeria)
The steps and any description are KEGG's general ones. This genome's genes are matched to them by orthology.

[Reactions]
* 5-Amino-6-(5'-phospho-D-ribitylamino)uracil => 5-Amino-6-(1-D-ribitylamino)uracil. 5-Amino-6-(5'-phospho-D-ribitylamino)uracil + H2O <=> 5-Amino-6-(1-D-ribitylamino)uracil + Orthophosphate (R07280, EC 3.1.3.104). Catalysed by 5-amino-6-(5-phospho-D-ribitylamino)uracil phosphatase: lin2364.
* Riboflavin => FMN. ATP + Riboflavin <=> ADP + FMN (R00549, EC 2.7.1.26). Catalysed by riboflavin kinase / FMN adenylyltransferase: ribC.
* FMN => FAD. ATP + FMN <=> Diphosphate + FAD (R00161, EC 2.7.7.2). Catalysed by riboflavin kinase / FMN adenylyltransferase: ribC.
* FMN => Reduced FMN. Reduced FMN + NAD+ <=> FMN + NADH + H+ (R05705, EC 1.5.1.39). Catalysed by FMN reductase [NAD(P)H]: lin2216.
* FMN => Reduced FMN. Reduced FMN + NADP+ <=> FMN + NADPH + H+ (R05706, EC 1.5.1.38, 1.5.1.39). Catalysed by FMN reductase: lin2445; FMN reductase (NADPH): lin0323, lin0935; FMN reductase [NAD(P)H]: lin2216.
* Dimethylallyl diphosphate => Dimethylallyl phosphate. Dimethylallyl diphosphate + H2O <=> Dimethylallyl phosphate + Orthophosphate (R12896, EC 3.6.1.-). Catalysed by ADP-ribose diphosphatase: lin2079.
* Prenol => Dimethylallyl phosphate. Prenol + ATP <=> Dimethylallyl phosphate + ADP (R12897, EC 2.7.1.-). Catalysed by hydroxyethylthiazole kinase: lin0341.

This pathway is Riboflavin metabolism - Listeria innocua (serotype 6a).
KEGG pathway lin00740
Class: Metabolism > Metabolism of cofactors and vitamins
